Ribosome - Halobacterium sp. DL1
KEGG pathway hdl03010
Organism: Halobacterium sp. DL1 (Prokaryotes > Archaea > Methanobacteriota > Halobacterium)
Projected from a reference pathway through KEGG orthologs, so not all of it need apply to this organism.
Class: Genetic Information Processing > Translation

Genes
- HALDL1_02490: 16S ribosomal RNA [K01977]
- HALDL1_02500: 23S ribosomal RNA [K01980]
- HALDL1_02505: 5S ribosomal RNA [K01985]
- HALDL1_08335: 30S ribosomal protein S3 [K02984]
- HALDL1_13330: 30S ribosomal protein S4 [K02987]
- HALDL1_02680: 30S ribosomal protein S6 [K02991]
- HALDL1_13160: 30S ribosomal protein S8 [K02995]
- HALDL1_12535: 30S ribosomal protein S17 [K02962]
- HALDL1_14970: 30S ribosomal protein S19 [K02966]
- rps24e (HALDL1_15125): 30S ribosomal protein S24 [K02974]
- HALDL1_06900: 30S ribosomal protein S27 [K02978]
- HALDL1_15120: 30S ribosomal protein S27 [K02977]
- rps28e (HALDL1_11760): 30S ribosomal protein S28 [K02979]
- HALDL1_11680: 30S ribosomal protein S2 [K02967]
- HALDL1_13305: 30S ribosomal protein S3 [K02982]
- HALDL1_11630: 30S ribosomal protein S4 [K02986]
- HALDL1_13370: 30S ribosomal protein S5 [K02988]
- HALDL1_03370: 30S ribosomal protein S7 [K02992]
- HALDL1_13345: 30S ribosomal protein S8 [K02994]
- HALDL1_11660: 30S ribosomal protein S9 [K02996]
- rps10p (HALDL1_03335): 30S ribosomal protein S10 [K02946]
- HALDL1_11635: 30S ribosomal protein S11 [K02948]
- HALDL1_03375: 30S ribosomal protein S12 [K02950]
- HALDL1_11625: 30S ribosomal protein S13 [K02952]
- HALDL1_13340: 30S ribosomal protein S14 [K02954]
- HALDL1_08350: 30S ribosomal protein S15 [K02956]
- HALDL1_13315: 30S ribosomal protein S17 [K02961]
- rps19p (HALDL1_13295): 30S ribosomal protein S19 [K02965]
- rpl4lp (HALDL1_13280): 50S ribosomal protein L4 [K02930]
- rpl7ae (HALDL1_11755): 50S ribosomal protein L7 [K02936]
- HALDL1_03490: 50S ribosomal protein L16 [K02866]
- HALDL1_04975: 50S ribosomal protein L15 [K02877]
- HALDL1_11650: 50S ribosomal protein L18 [K02883]
- rpl19e (HALDL1_13360): 50S ribosomal protein L19 [K02885]
- HALDL1_11820: 50S ribosomal protein L21 [K02889]
- HALDL1_11765: 50S ribosomal protein L24 [K02896]
- HALDL1_01800: 50S ribosomal protein L31 [K02910]
- HALDL1_13355: 50S ribosomal protein L32 [K02912]
- HALDL1_12285: 50S ribosomal protein L37 [K02922]
- HALDL1_05360: 50S ribosomal protein L37 [K02921]
- HALDL1_01805: 50S ribosomal protein L39 [K02924]
- rpl40e (HALDL1_15250): 50S ribosomal protein L40 [K02927]
- rpl44e (HALDL1_06905): 50S ribosomal protein L44 [K02929]
- HALDL1_10690: 50S ribosomal protein L1 [K02863]
- rpl2p (HALDL1_13290): 50S ribosomal protein L2P [K02886]
- HALDL1_13275: 50S ribosomal protein L3 [K02906]
- HALDL1_13335: 50S ribosomal protein L5 [K02931]
- HALDL1_13350: 50S ribosomal protein L6 [K02933]
- HALDL1_10695: 50S ribosomal protein L10 [K02864]
- HALDL1_10680: 50S ribosomal protein L11 [K02867]
- rpl12p (HALDL1_10700): 50S ribosomal protein L12 [K02869]
- HALDL1_11655: 50S ribosomal protein L13 [K02871]
- HALDL1_13320: 50S ribosomal protein L14 [K02874]
- HALDL1_13380: 50S ribosomal protein L15 [K02876]
- HALDL1_13365: 50S ribosomal protein L18 [K02881]
- HALDL1_13300: 50S ribosomal protein L22 [K02890]
- HALDL1_13285: 50S ribosomal protein L23 [K02892]
- rpl24p (HALDL1_13325): 50S ribosomal protein L24 [K02895]
- HALDL1_13310: 50S ribosomal protein L29 [K02904]
- HALDL1_13375: 50S ribosomal protein L30 [K02907]
